A KEGG organism pathway
Organism: Thermincola carboxydiphila (Prokaryotes > Bacteria > Clostridia > Thermincola)
Derived from the reference map by orthology, which does not show that the pathway is active here.

Reaction sequence 1
(1) Acetyl-CoA <=> Acetyl phosphate. Acetyl-CoA + Orthophosphate <=> CoA + Acetyl phosphate (R00230, EC 2.3.1.8). Catalysed by phosphate acetyltransferase: TherJR_2082; putative phosphotransacetylase: TherJR_0625, TherJR_0048.
(2) Acetyl phosphate <=> Acetate. ATP + Acetate <=> ADP + Acetyl phosphate (R00315, EC 2.7.2.1). Catalysed by acetate kinase: TherJR_0613, TherJR_0049.

The pathway described above: Taurine and hypotaurine metabolism - Thermincola carboxydiphila
KEGG pathway tjr00430
Class: Metabolism > Metabolism of other amino acids

Modules complete in this genome
* Phosphate acetyltransferase-acetate kinase pathway, acetyl-CoA => acetate (M00579)
